Redox homeostasis > ascorbate-based redox regulation > ascorbate metabolism > L-gulose and D-gluconorate biosynthesis pathways > L-gulono-1,4-lactone oxidase (GULLO)
Miscanthus sinensis, MapMan bin assignment (PLAZA 5.0)

Identifier: 10.5.6.2.1
Parent bin: Redox homeostasis > ascorbate-based redox regulation > ascorbate metabolism > L-gulose and D-gluconorate biosynthesis pathways

Genes assigned to this bin (6):
Misin07G120100 Misin15G157000 MisinT230300 MisinT264500 Misin01G171600 Misin13G010400
